Oropetium_20150105_06454 targets
Oropetium thomaeum, PlantRegMap

Method: promoter motif matches that lie in conserved elements or pass the FunTFBS conservation filter

Targets with a functional binding site (FunTFBS) (4):
Oropetium_20150105_07234 Oropetium_20150105_14994 Oropetium_20150105_21198 Oropetium_20150105_21584

Targets with a motif in a conserved element (75):
Oropetium_20150105_00004, Oropetium_20150105_00673, Oropetium_20150105_00827, Oropetium_20150105_00903, Oropetium_20150105_00977, Oropetium_20150105_01352, Oropetium_20150105_01465, Oropetium_20150105_01473, Oropetium_20150105_01531, Oropetium_20150105_02138, Oropetium_20150105_02274, Oropetium_20150105_02427, Oropetium_20150105_03581, Oropetium_20150105_04013, Oropetium_20150105_04583, Oropetium_20150105_04940, Oropetium_20150105_04941, Oropetium_20150105_05161, Oropetium_20150105_05582, Oropetium_20150105_05926, Oropetium_20150105_05962, Oropetium_20150105_06394, Oropetium_20150105_07555, Oropetium_20150105_07615, Oropetium_20150105_07616,
Oropetium_20150105_07668, Oropetium_20150105_07708, Oropetium_20150105_08398, Oropetium_20150105_08466, Oropetium_20150105_08993, Oropetium_20150105_09041, Oropetium_20150105_09974, Oropetium_20150105_10063, Oropetium_20150105_10086, Oropetium_20150105_10143, Oropetium_20150105_10371, Oropetium_20150105_11050, Oropetium_20150105_11221, Oropetium_20150105_11443, Oropetium_20150105_12518, Oropetium_20150105_12534, Oropetium_20150105_12617, Oropetium_20150105_13787, Oropetium_20150105_13957, Oropetium_20150105_13966, Oropetium_20150105_14581, Oropetium_20150105_15257, Oropetium_20150105_15850, Oropetium_20150105_16682, Oropetium_20150105_16744,
Oropetium_20150105_17177, Oropetium_20150105_17403, Oropetium_20150105_18550, Oropetium_20150105_19355, Oropetium_20150105_19445, Oropetium_20150105_19646, Oropetium_20150105_19706, Oropetium_20150105_19848, Oropetium_20150105_20083, Oropetium_20150105_22214, Oropetium_20150105_22647, Oropetium_20150105_22658, Oropetium_20150105_23157, Oropetium_20150105_23291, Oropetium_20150105_23496, Oropetium_20150105_23540, Oropetium_20150105_24142, Oropetium_20150105_25019, Oropetium_20150105_25491, Oropetium_20150105_25675, Oropetium_20150105_25821, Oropetium_20150105_26668, Oropetium_20150105_26917, Oropetium_20150105_27035, Oropetium_20150105_27904
